# Coenzyme metabolism > iron-sulfur cluster assembly machinery > plastidial SUF system > assembly phase > SUF-SE sulfur transfer complex

Organism: Magnolia biondii
Source: MapMan bin assignment (PLAZA 5.0)

Coenzyme metabolism > iron-sulfur cluster assembly machinery > plastidial SUF system > assembly phase > SUF-SE sulfur transfer complex > cysteine desulfurase component NFS2 (1):
MBI15_g32286_MAGBIO

Coenzyme metabolism > iron-sulfur cluster assembly machinery > plastidial SUF system > assembly phase > SUF-SE sulfur transfer complex > component SUF-E1 (1):
MBI15_g19867_MAGBIO

Identifier: 7.11.1.1.2
Parent bin: Coenzyme metabolism > iron-sulfur cluster assembly machinery > plastidial SUF system > assembly phase
Child terms with annotated genes: Coenzyme metabolism > iron-sulfur cluster assembly machinery > plastidial SUF system > assembly phase > SUF-SE sulfur transfer complex > cysteine desulfurase component NFS2 (1); Coenzyme metabolism > iron-sulfur cluster assembly machinery > plastidial SUF system > assembly phase > SUF-SE sulfur transfer complex > component SUF-E1 (1)
